Protein translocation > nucleus > nucleocytoplasmic transport > cargo receptor activities > export karyopherin (XPO7)
Malus domestica, MapMan bin assignment (PLAZA 5.0)

Identifier: 23.5.1.2.14
Parent bin: Protein translocation > nucleus > nucleocytoplasmic transport > cargo receptor activities

Genes assigned to this bin (2):
- MD02G1207800
- MD07G1118000
